Isopentenyl diphosphate biosynthesis via DXP pathway in Microbulbifer yueqingensis

Class: Isoprenoid biosynthesis. Proteins placed by automatic annotation (unreviewed entries).

Sub-pathway: isopentenyl diphosphate from 1-deoxy-D-xylulose 5-phosphate
Step 1 of 6: 1-deoxy-D-xylulose-5-phosphate reductoisomerase (EC 1.1.1.267). Genes: dxr (SAMN05216212_0292, A0A1G8UVZ9)
  2-C-methyl-D-erythritol 4-phosphate + NADP(+) = 1-deoxy-D-xylulose 5-phosphate + NADPH + H(+) [RHEA:13717]
Step 2 of 6: 2-C-methyl-D-erythritol 4-phosphate cytidylyltransferase (EC 2.7.7.60). Genes: ispD (SAMN05216212_3017, A0A1G9E4N8)
  2-C-methyl-D-erythritol 4-phosphate + CTP + H(+) = 4-CDP-2-C-methyl-D-erythritol + diphosphate [RHEA:13429]
Step 3 of 6: 4-(cytidine 5'-diphospho)-2-C-methyl-D-erythritol kinase (EC 2.7.1.148). Genes: ispE (SAMN05216212_0954, A0A1G8X689)
  4-CDP-2-C-methyl-D-erythritol + ATP = 4-CDP-2-C-methyl-D-erythritol 2-phosphate + ADP + H(+) [RHEA:18437]
Step 4 of 6: 2-C-methyl-D-erythritol 2,4-cyclodiphosphate synthase (EC 4.6.1.12). Genes: ispF (SAMN05216212_3018, A0A1G9E4M7)
  4-CDP-2-C-methyl-D-erythritol 2-phosphate = 2-C-methyl-D-erythritol 2,4-cyclic diphosphate + CMP [RHEA:23864]
Step 5 of 6: (E)-4-hydroxy-3-methylbut-2-enyl-diphosphate synthase (flavodoxin) (EC 1.17.7.3). Genes: ispG (SAMN05216212_0904, A0A1G8WZ67)
  (2E)-4-hydroxy-3-methylbut-2-enyl diphosphate + oxidized [flavodoxin] + H2O + 2 H(+) = 2-C-methyl-D-erythritol 2,4-cyclic diphosphate + reduced [flavodoxin] [RHEA:43604]
Step 6 of 6: 4-hydroxy-3-methylbut-2-enyl diphosphate reductase (EC 1.17.7.4). Genes: ispH (SAMN05216212_3252, A0A1G9EVG4)
  dimethylallyl diphosphate + 2 oxidized [2Fe-2S]-[ferredoxin] + H2O = (2E)-4-hydroxy-3-methylbut-2-enyl diphosphate + 2 reduced [2Fe-2S]-[ferredoxin] + 2 H(+) [RHEA:24825]
  isopentenyl diphosphate + 2 oxidized [2Fe-2S]-[ferredoxin] + H2O = (2E)-4-hydroxy-3-methylbut-2-enyl diphosphate + 2 reduced [2Fe-2S]-[ferredoxin] + 2 H(+) [RHEA:24488]
